Reactions with no subsystem in Lachnospiraceae nov ERR1022274
Subsystem of AGORA2 Lachnospiraceae nov ERR1022274, a genome-scale metabolic model of Lachnospiraceae nov ERR1022274, version 2.01. It holds 1 reaction.

reaction | equation | compartment | EC | gene rule | PMID
bio1 | 0.0030965 10-Formyltetrahydrofolate + 0.0030965 2-Demethylmenaquinone 8 + 0.0030965 5-Methyltetrahydrofolate + 0.0030965 acyl carrier protein + 0.025011 Peptidoglycan polymer (n subunits) + 0.0030965 Adenosylcobalamin + 0.42793 L-alanine + 0.0030965 S-Adenosyl-L-methionine + 0.2467 L-arginine + 0.20083 L-asparagine + 0.20083 L-aspartate + 40.1102 ATP + 0.0030965 calcium(2+) + 0.0030965 Chloride + 0.010648 cardiolipin (tetraoctadecanoyl, n-C18:0) + 0.010648 cardiolipin (14-methyl-hexadecanoyl, anteiso-C17) + 0.010648 cardiolipin (15-methyl-hexadecanoyl, iso-C17) + 0.0030965 CoA + 0.0030965 Co2+ + 0.084104 CTP + 0.0030965 Cu2+ + 0.076147 L-cysteine + 0.01824 dATP + 0.013803 dCTP + 0.013803 dGTP + DNA replication + 0.01824 dTTP + 0.0030965 FAD + 0.0030965 Fe2+ + 0.0030965 Fe3+ + 0.21909 L-glutamine + 0.21909 L-glutamate + 0.50987 Glycine + 0.001806 glycerol teichoic acid (n=45), linked, unsubstituted + 0.001806 glycerol teichoic acid (n=45), linked, D-ala substituted + 0.001806 glycerol teichoic acid (n=45), linked, glucose substituted + 0.0030965 Reduced glutathione + 0.13541 GTP + 35.5403 H2O + 0.079264 L-histidine + 0.2418 L-isoleucine + 0.0030965 potassium + 0.37539 L-leucine + 0.28544 L-lysine + 0.1278 L-methionine + 0.0030965 magnesium + 0.0030965 Mn2+ + 0.0030965 Menaquinone 8 + 0.0030965 NAD+ + 0.0030965 NADP+ + 0.010648 phosphatidylethanolamine (dioctadecanoyl, n-C18:0) + 0.010648 Phosphatidylethanolamine (14-methyl-hexadecanoyl, anteiso-C17) + 0.010648 Phosphatidylethanolamine (15-methyl-hexadecanoyl, iso-C17) + 0.010648 Phosphatidylglycerol (dioctadecanoyl, n-C18:0) + 0.010648 Phosphatidylglycerol (14-methyl-hexadecanoyl, anteiso-C17) + 0.010648 Phosphatidylglycerol (15-methyl-hexadecanoyl, iso-C17) + 0.15452 L-phenylalanine + 0.0030965 Protoheme + 0.18435 L-proline + Protein biosynthesis + 0.0030965 Putrescine + 0.0030965 Pyridoxal 5-phosphate + 0.0030965 Ubiquinone-8 + 0.0030965 Riboflavin + RNA transcription + 0.17946 L-serine + 0.0030965 Siroheme + 0.0030965 sulfate + 0.0030965 Spermidine + 0.001885 minor teichoic acid (acetylgalactosamine glucose phosphate, n=30) + 0.0030965 5,6,7,8-Tetrahydrofolate + 0.0030965 Thiamine diphosphate + 0.21107 L-threonine + 0.047202 L-tryptophan + 0.12068 L-tyrosine + 0.025011 Undecaprenyl diphosphate + 0.090832 UTP + 0.35223 L-valine + 0.0030965 Zinc -> 0.025011 Peptidoglycan polymer (n-1 subunits) + 40 ADP + 0.0030965 apoprotein + Produced biomass + 0.0030965 Cobinamide + 0.0030965 5,6-Dimethylbenzimidazole + 40 H+ + 39.9969 phosphate + 0.48461 Diphosphate | cytoplasm | - | - | -